One subsystem of EMBL GEMs Liberibacter crescens BT 1, a genome-scale metabolic model of Liberibacter crescens BT 1: 4 reactions and 2 genes.
The model file names no subsystems; reactions are grouped by the subsystem or pathway that their identifiers have in BiGG, VMH, KEGG or MetaCyc, so a group may be only a fragment of its pathway.

1. 4 hydroxyphenylacetate 3 monooxygenase nadh, EC 1.14.14.9
   H+ + NADH + O2 + 4-Hydroxyphenylacetate -> H2O + NAD+ + 3-4-Dihydroxyphenylacetate  (cytosol)
   Genes: WP_015272505.1

2. 3 4 dihydroxyphenylacetate 2 3 dioxygenase, EC 1.13.11.15
   O2 + 3-4-Dihydroxyphenylacetate -> H+ + 2-Hydroxy-5-carboxymethylmuconate-Semialdehyde  (cytosol)

3. 4 carboxy 2 hydroxymuconate 6 semialdehyde dehydrogenase, EC 1.2.1.60
   H2O + NAD+ + 2-Hydroxy-5-carboxymethylmuconate-Semialdehyde -> 2 H+ + NADH + 5-Carboxymethyl-2-hydroxymuconate  (cytosol)

4. 5 carboxy 2 oxohept 3 enedioate decarboxylation
   H+ + 5-Carboxy-2-oxohept-3-enedioate -> CO2 + 2-Hydroxyhepta-2-4-dienedioate  (cytosol)
   Genes: WP_015273694.1

Subsystem: 4 hydroxyphenylacetate catabolism